Organism: Vanilla planifolia
Source: MapMan bin assignment (PLAZA 5.0)

Genes assigned to this bin (1):
- HPP92_014468

MapMan bin: Cytoskeleton organisation > actin and tubulin folding > post-CCT Tubulin folding pathway > TFC tubulin folding cofactors > cofactor (TFC-D)
Identifier: 20.3.3.1.4
Parent bin: Cytoskeleton organisation > actin and tubulin folding > post-CCT Tubulin folding pathway > TFC tubulin folding cofactors
